Pathway: Cornified envelope formation - Amborella trichopoda
KEGG pathway atr04382
Organism: Amborella trichopoda (Eukaryotes > Plants > Basal angiosperms > Amborella family)
The steps and any description are KEGG's general ones. This genome's genes are matched to them by orthology.
Class: Organismal Systems > Development and regeneration

[Genes]
  18424129: long chain base biosynthesis protein 2a isoform X1 [K00654; EC 2.3.1.50]
  LCB1 (18438328): long chain base biosynthesis protein 1 isoform X1 [K00654; EC 2.3.1.50]
  105421693: 3-dehydrosphinganine reductase TSC10A-like [K04708; EC 1.1.1.102]
  TSC10A (18440524): 3-dehydrosphinganine reductase TSC10A isoform X9 [K04708; EC 1.1.1.102]
  18427714: non-lysosomal glucosylceramidase isoform X1 [K17108; EC 3.2.1.45]
  18447240: non-lysosomal glucosylceramidase isoform X1 [K17108; EC 3.2.1.45]
  PP2A-4 (18432606): serine/threonine-protein phosphatase PP2A-2 catalytic subunit [K04382; EC 3.1.3.16]
  18432994: serine/threonine-protein phosphatase PP2A-1 catalytic subunit [K04382; EC 3.1.3.16]
  18435580: serine/threonine-protein phosphatase 2A 65 kDa regulatory subunit A beta isoform [K03456]
  18443811: serine/threonine-protein phosphatase 2A 65 kDa regulatory subunit A beta isoform [K03456]
  18430844: serine/threonine protein phosphatase 2A 55 kDa regulatory subunit B beta isoform isoform X1 [K04354]
  18438308: serine/threonine protein phosphatase 2A 55 kDa regulatory subunit B beta isoform isoform X2 [K04354]
  18443756: serine/threonine protein phosphatase 2A 55 kDa regulatory subunit B beta isoform isoform X1 [K04354]
  FASS (18445265): probable serine/threonine-protein phosphatase 2A regulatory subunit B'' subunit TON2 [K11583]
  18447169: serine/threonine protein phosphatase 2A regulatory subunit B''beta [K11583]
  18424190: serine/threonine protein phosphatase 2A 57 kDa regulatory subunit B' beta isoform [K11584]
  18425485: serine/threonine protein phosphatase 2A 59 kDa regulatory subunit B' gamma isoform [K11584]
  18429360: serine/threonine protein phosphatase 2A 57 kDa regulatory subunit B' beta isoform [K11584]
  18431778: serine/threonine protein phosphatase 2A 57 kDa regulatory subunit B' kappa isoform [K11584]
  18441854: serine/threonine protein phosphatase 2A 59 kDa regulatory subunit B' gamma isoform [K11584]
